# Secondary metabolism > phenolics > flavonoid biosynthesis > flavones > type-I flavone synthase

Organism: Populus trichocarpa
Source: MapMan bin assignment (PLAZA 5.0)

Genes assigned to this bin (2):
- LOC7464473 (protein DOWNY MILDEW RESISTANCE 6)
- LOC7496461 (protein DOWNY MILDEW RESISTANCE 6)

Identifier: 9.2.2.4.1
Parent bin: Secondary metabolism > phenolics > flavonoid biosynthesis > flavones
